Acylcarnitine (4Z,7Z,10Z,13Z,15E,19Z)-17-hydroxydocosa-4,7,10,13,15,19-hexaenoylcarnitine (SMP0124408, PW125864)

Organism: Homo sapiens
Category: Metabolite Pathway / Metabolic

Summary
(4Z,7Z,10Z,13Z,15E,19Z)-17-hydroxydocosa-4,7,10,13,15,19-hexaenoylcarnitine is an acylcarnitine. The general role of acylcarnitines is to transport acyl-groups, organic acids and fatty acids, from the cytoplasm into the mitochondria so that they can be broken down to produce energy. As part of this process, (4Z,7Z,10Z,13Z,15E,19Z)-17-hydroxydocosa-4,7,10,13,15,19-hexaenoic acid is first transported into the cell via the long-chain fatty acid transport protein 1 (FATP1). Once inside the cell it undergoes a reaction to form an acyl-CoA derivative called (4Z,7Z,10Z,13Z,15E,19Z)-17-hydroxydocosa-4,7,10,13,15,19-hexaenoyl-CoA. This reaction is facilitated by the long-chain fatty-acid CoA ligase 1 protein, which adds a CoA moiety to appropriate acyl groups. Many acyl-CoA groups will then further react with other zwitterionic compounds such as carnitine (to form acylcarnitines) and amino acids (to form acyl amides). The carnitine needed to form acylcarnitines inside the cell is transported into the cell by the organic cation/carnitine transporter 2. In forming an acylcarnitine derivative, (4Z,7Z,10Z,13Z,15E,19Z)-17-hydroxydocosa-4,7,10,13,15,19-hexaenoyl-CoA reacts with L-carnitine to form (4Z,7Z,10Z,13Z,15E,19Z)-17-hydroxydocosa-4,7,10,13,15,19-hexaenoylcarnitine. This reaction is catalyzed by carnitine O-palmitoyltransferase. This enzyme resides in the mitochondrial outer membrane. While this reaction takes place, the (4Z,7Z,10Z,13Z,15E,19Z)-17-hydroxydocosa-4,7,10,13,15,19-hexaenoylcarnitine is moved into the mitochondrial intermembrane space. Following the reaction, the newly synthesized acylcarnitine is transported into the mitochondrial matrix by a mitochondrial carnitine/acylcarnitine carrier protein found in the mitochondrial inner membrane. Once in the matrix, (4Z,7Z,10Z,13Z,15E,19Z)-17-hydroxydocosa-4,7,10,13,15,19-hexaenoylcarnitine can react with the carnitine O-palmitoyltransferase 2 enzyme found in the mitochondrial inner membrane to once again form (4Z,7Z,10Z,13Z,15E,19Z)-17-hydroxydocosa-4,7,10,13,15,19-hexaenoyl-CoA and L-carnitine. (4Z,7Z,10Z,13Z,15E,19Z)-17-hydroxydocosa-4,7,10,13,15,19-hexaenoyl-CoA then enters into the mitochondrial beta-oxidation pathway to form aceytl-CoA. Acetyl-CoA can go on to enter the TCA cycle, or it can react with L-carnitine to form L-acetylcarnitine in a reaction catalyzed by Carnitine O-acetyltransferase. This reaction can occur in both directions, and L-acetylcarnitine and CoA can react to form acetyl-CoA and L-carnitine in certain circumstances. Finally, acetyl-CoA in the cytosol can be catalyzed by acetyl-CoA carboxylase 1 to form malonyl-CoA, which inhibits the action of carnitine O-palmitoyltransferase 1, thereby preventing (4Z,7Z,10Z,13Z,15E,19Z)-17-hydroxydocosa-4,7,10,13,15,19-hexaenoylcarnitine from forming and thereby preventing it from being transported into the mitochondria.

Reactions among these elements
1. Malonyl-CoA => Acetyl-CoA + Carbon dioxide; enzyme: Malonyl-CoA decarboxylase, mitochondrial (MLYCD)
2. Acetyl-CoA + L-Carnitine <=> L-Acetylcarnitine + Coenzyme A; enzyme: Carnitine O-acetyltransferase (CRAT)
3. L-Acetylcarnitine + L-Carnitine => Acetyl-CoA + Coenzyme A; enzyme: Carnitine O-acetyltransferase (CRAT)
4. Acetyl-CoA => Malonyl-CoA; enzyme: Acetyl-CoA carboxylase 1 (ACACA)

Proteins
Carnitine O-palmitoyltransferase 1, liver isoform (CPT1A, P50416); Long-chain fatty acid transport protein 1 (SLC27A1, Q6PCB7); Mitochondrial carnitine/acylcarnitine carrier protein (SLC25A20, O43772); Long-chain-fatty-acid--CoA ligase 1 (ACSL1, P33121); Acetyl-CoA carboxylase 1 (ACACA, Q13085); Malonyl-CoA decarboxylase, mitochondrial (MLYCD, O95822); Carnitine O-palmitoyltransferase 2, mitochondrial (CPT2, P23786); Carnitine O-acetyltransferase (CRAT, P43155); Transporter

Genes in the diagram
SLC22A5

Compounds and other labels in the diagram
Acetyl-CoA; Adenosine monophosphate; Adenosine triphosphate; Biotin; Carbon dioxide; Coenzyme A; Fatty Acids; L-Acetylcarnitine; L-Carnitine; Magnesium; Malonyl-CoA; Manganese; Pyrophosphate

References
PMID 1607358, PMID 8584017, PMID 14702039, PMID 12189492, PMID 7892212